Protein export - Streptococcus ruminantium
KEGG pathway srq03060
Organism: Streptococcus ruminantium (Prokaryotes > Bacteria > Bacilli > Streptococcus)
The steps and any description are KEGG's general ones. This genome's genes are matched to them by orthology.
Class: Genetic Information Processing > Folding, sorting and degradation

[Genes]
  SR187_0565: preprotein translocase subunit SecY [K03076]
  sacE (SR187_9045): preprotein translocase subunit [K03073]
  secG (SR187_2845): preprotein translocase subunit [K03075]
  yajC (SR187_8960): preprotein translocase subunit YajC [K03210]
  yajC (SR187_3370): preprotein translocase subunit [K03210]
  yidC (SR187_7725): membrane protein insertase [K03217]
  yidC (SR187_9300): protein translocase component [K03217]
  secA (SR187_8135): preprotein translocase subunit [K03070; EC 7.4.2.8]
  SR187_5070: signal recognition particle protein [K03106; EC 3.6.5.4]
  ftsY (SR187_3450): signal recognition particle-docking protein [K03110]
  SR187_3960: signal peptidase I [K03100; EC 3.4.21.89]
  SR187_1225: signal peptidase I [K03100; EC 3.4.21.89]
  SR187_5425: signal peptidase II [K03101; EC 3.4.23.36]
  SR187_9715: S26 family signal peptidase [K13280; EC 3.4.21.89]
